Organism: Lotus japonicus
Source: MapMan bin assignment (MapMan store resource 543)

Genes assigned to this bin (9):
lotjagi1g1v0467900, lotjagi1g1v0749900, lotjagi1g1v0756100, lotjagi3g1v0239700, lotjagi3g1v0252700, lotjagi3g1v0377100, lotjagi5g1v0233000, lotjagi5g1v0241000, lotjagi6g1v0321300

MapMan bin: Protein modification > phosphorylation > CMGC protein kinase superfamily > protein kinase (GSK)
Identifier: 18.4.3.4
Parent bin: Protein modification > phosphorylation > CMGC protein kinase superfamily
